Organism: Triticum timopheevii subsp. timopheevii

Inferred computationally, by protein orthology, from the curated rice pathway; names of forms and residue numbers follow that pathway's proteins.

Steps (the source gives no order; links and order are inferred where one step's product is used by another):

1. FAD+propionyl-CoA->FADH2+Aacrylyl-CoA
Inputs: FAD + PROP-CoA
Outputs: FADH2 + acryloyl-CoA
Location: mitochondrial matrix
Catalysed by: Homologues of acyl-coenzyme A oxidase (LOC_OS11G39220.1), oxidoreductase activity, acting on the CH-CH group of donors (EC 1.3)
Where:
  PROP-CoA = propionyl-CoA(4-)
  Homologues of acyl-coenzyme A oxidase (LOC_OS11G39220.1) = any of Tritim_EIv0.3_1417010, Tritim_EIv0.3_1555970, Tritim_EIv0.3_1535500, Tritim_EIv0.3_0713250, Tritim_EIv0.3_1399690
Followed by: step 2

2. acrylyl-CoA+H2O->3-hydroxypropionyl-CoA
Inputs: acryloyl-CoA + H2O
Outputs: 3-hydroxypropionyl-CoA
Location: mitochondrial matrix
Catalysed by: Homologues of enoyl-CoA hydratase (LOC_Os02g17390), enoyl-CoA hydratase activity (EC 4.2.1.17)
Where:
  3-hydroxypropionyl-CoA = 3-hydroxypropanoyl-CoA
  Homologues of enoyl-CoA hydratase (LOC_Os02g17390) = any of Tritim_EIv0.3_0470430, Tritim_EIv0.3_0573620, Tritim_EIv0.3_1294280, Tritim_EIv0.3_0573640, Tritim_EIv0.3_0823210

Members (10): Tritim_EIv0.3_0470430, Tritim_EIv0.3_0573620, Tritim_EIv0.3_0573640, Tritim_EIv0.3_0713250, Tritim_EIv0.3_0823210, Tritim_EIv0.3_1294280, Tritim_EIv0.3_1399690, Tritim_EIv0.3_1417010, Tritim_EIv0.3_1535500, Tritim_EIv0.3_1555970

Name of the pathway: Beta-alanine biosynthesis II
Plant Reactome R-TTI-1119445; GO: obsolete beta-alanine biosynthetic process via 3-hydroxypropionate (GO:0033395)

Part of: Amino acid biosynthesis